Nutrient uptake > metal homeostasis > iron > chelation-based strategy uptake > ferric cation-chelator transporter (YSL)
Secale cereale, MapMan bin assignment (PLAZA 5.0)

Identifier: 25.4.2.2.2
Parent bin: Nutrient uptake > metal homeostasis > iron > chelation-based strategy uptake

Genes assigned to this bin (42):
- GWHGASIY000031
- GWHGASIY001763
- GWHGASIY006127
- GWHGASIY006128
- GWHGASIY006131
- GWHGASIY007261
- GWHGASIY007580
- GWHGASIY008645
- GWHGASIY008646
- GWHGASIY009239
- GWHGASIY009731
- GWHGASIY009732
- GWHGASIY009733
- GWHGASIY009738
- GWHGASIY010186
- GWHGASIY010187
- GWHGASIY010188
- GWHGASIY010749
- GWHGASIY010844
- GWHGASIY010846
- GWHGASIY010847
- GWHGASIY010848
- GWHGASIY011867
- GWHGASIY011890
- GWHGASIY014556
- GWHGASIY014560
- GWHGASIY015435
- GWHGASIY015436
- GWHGASIY023233
- GWHGASIY023235
- GWHGASIY028264
- GWHGASIY029791
- GWHGASIY032241
- GWHGASIY032244
- GWHGASIY032311
- GWHGASIY032350
- GWHGASIY032351
- GWHGASIY032352
- GWHGASIY036853
- GWHGASIY040611
- GWHGASIY040876
- GWHGASIY043628
